Arginine and proline metabolism in Salibacterium halotolerans S7
Subsystem of EMBL GEMs Salibacterium halotolerans S7, a genome-scale metabolic model of Salibacterium halotolerans S7. It holds 25 reactions and 29 genes.
The model file names no subsystems; reactions are grouped by the subsystem or pathway that their identifiers have in BiGG, VMH, KEGG or MetaCyc, so a group may be only a fragment of its pathway.

1. Acetylornithine deacetylase, EC 3.5.1.16
   N2-Acetyl-L-ornithine + H2O → Acetate + Ornithine  (cytosol)

2. Ornithine carbamoyltransferase, EC 2.1.3.3
   Carbamoyl phosphate + Ornithine ⇌ L-Citrulline + H+ + Phosphate  (cytosol)
   Genes: WP_093337197.1

3. Argininosuccinate synthase, EC 6.3.4.5
   L-Aspartate + ATP + L-Citrulline → AMP + N(omega)-(L-Arginino)succinate + H+ + Diphosphate  (cytosol)
   Genes: WP_093338221.1

4. Argininosuccinate lyase, EC 4.3.2.1
   N(omega)-(L-Arginino)succinate ⇌ L-Arginine + Fumarate  (cytosol)
   Genes: WP_093338219.1

5. Ornithine cyclodeaminase, EC 4.3.1.12
   Ornithine → Ammonium + L-Proline  (cytosol)
   Genes: WP_093334901.1 or WP_093338070.1

6. Ornithine transaminase, EC 2.6.1.13
   2-Oxoglutarate + Ornithine → L-Glutamate + L-Glutamate 5-semialdehyde  (cytosol)
   Genes: WP_093334878.1

7. L-glutamate 5-semialdehyde dehydratase (spontaneous)
   L-Glutamate 5-semialdehyde → 1-Pyrroline-5-carboxylate + H+ + H2O  (cytosol)
   Genes: none (spontaneous)

8. 1-pyrroline-5-carboxylate dehydrogenase, EC 1.5.1.12
   1-Pyrroline-5-carboxylate + 2 H2O + NAD+ → L-Glutamate + H+ + NADH  (cytosol)
   Genes: WP_093334902.1

9. N-acetylglutamate synthase, EC 2.3.1.1
   Acetyl-CoA + L-Glutamate → N-Acetyl-L-glutamate + CoA + H+  (cytosol)
   Genes: WP_093337190.1

10. Acetylglutamate kinase, EC 2.7.2.8
   N-Acetyl-L-glutamate + ATP → N-Acetyl-L-glutamyl 5-phosphate + ADP  (cytosol)
   Genes: WP_093337191.1

11. N-acetyl-g-glutamyl-phosphate reductase, EC 1.2.1.38
   N-Acetyl-L-glutamate 5-semialdehyde + NADP+ + Phosphate ⇌ N-Acetyl-L-glutamyl 5-phosphate + H+ + NADPH  (cytosol)
   Genes: WP_093337188.1

12. Acetylornithine transaminase, EC 2.6.1.11
   N2-Acetyl-L-ornithine + 2-Oxoglutarate ⇌ N-Acetyl-L-glutamate 5-semialdehyde + L-Glutamate  (cytosol)
   Genes: WP_093334878.1 or WP_093337193.1

13. Glutamate 5-kinase, EC 2.7.2.11
   ATP + L-Glutamate → ADP + L-Glutamate 5-phosphate  (cytosol)
   Genes: WP_093334933.1

14. Glutamate-5-semialdehyde dehydrogenase, EC 1.2.1.41
   L-Glutamate 5-phosphate + H+ + NADPH → L-Glutamate 5-semialdehyde + NADP+ + Phosphate  (cytosol)
   Genes: WP_093334932.1

15. Pyrroline-5-carboxylate reductase, EC 1.5.1.2
   1-Pyrroline-5-carboxylate + 2 H+ + NADPH → NADP+ + L-Proline  (cytosol)
   Genes: WP_093334931.1 or WP_093335261.1

16. Adenosylmethionine decarboxylase, EC 4.1.1.50
   S-Adenosyl-L-methionine + H+ → S-Adenosylmethioninamine + CO2  (cytosol)
   Genes: WP_093336759.1

17. Spermidine synthase, EC 2.5.1.16
   S-Adenosylmethioninamine + Putrescine → 5-Methylthioadenosine + H+ + Spermidine  (cytosol)
   Genes: WP_093336911.1

18. Methylthioadenosine nucleosidase, EC 3.2.2.9
   5-Methylthioadenosine + H2O → 5-Methylthio-D-ribose + Adenine  (cytosol)
   Genes: WP_093335177.1

19. Agmatinase, EC 3.5.3.11
   Agmatine + H2O → Putrescine + Urea  (cytosol)
   Genes: WP_093334831.1

20. Putrescine Transaminase, EC 2.6.1.82
   2-Oxoglutarate + Putrescine → 4-Aminobutanal + L-Glutamate  (cytosol)

21. Aminobutyraldehyde dehydrogenase, EC 1.2.1.3
   4-Aminobutanal + H2O + NAD+ → 4-Aminobutanoate + 2 H+ + NADH  (cytosol)
   Genes: WP_093335738.1 or WP_093337272.1

22. 4-aminobutyrate transaminase, EC 2.6.1.19
   4-Aminobutanoate + 2-Oxoglutarate → L-Glutamate + Succinic semialdehyde  (cytosol)
   Genes: WP_093338413.1

23. Succinate-semialdehyde dehydrogenase (NAD), EC 1.2.1.24
   H2O + NAD+ + Succinic semialdehyde → 2 H+ + NADH + Succinate  (cytosol)
   Genes: WP_093335738.1 or WP_093337332.1 or WP_093338360.1

24. Succinate-semialdehyde dehydrogenase (NADP), EC 1.2.1.79
   H2O + NADP+ + Succinic semialdehyde → 2 H+ + NADPH + Succinate  (cytosol)
   Genes: WP_093335738.1 or WP_093336521.1 or WP_093338360.1

25. Carbamoyl-phosphate synthase (glutamine-hydrolysing), EC 6.3.5.5
   2 ATP + L-Glutamine + H2O + Bicarbonate → 2 ADP + Carbamoyl phosphate + L-Glutamate + 2 H+ + Phosphate  (cytosol)
   Genes: (WP_093334976.1 and WP_093334977.1) or (WP_093337194.1 and WP_093337196.1)

Genes: WP_093338413.1, WP_093335738.1, WP_093337272.1, WP_093337191.1, WP_093337190.1, WP_093334878.1, WP_093337193.1, WP_093336759.1, WP_093334831.1, WP_093337188.1, WP_093338219.1, WP_093338221.1, WP_093334976.1, WP_093334977.1, WP_093337194.1, WP_093337196.1, WP_093334932.1, WP_093334933.1, WP_093335177.1, WP_093337197.1, WP_093334901.1, WP_093338070.1, WP_093334902.1, WP_093334931.1, WP_093335261.1, WP_093336911.1, WP_093337332.1, WP_093338360.1, WP_093336521.1